A KEGG organism pathway
Organism: Streptomyces aquilus (Prokaryotes > Bacteria > Actinomycetota > Streptomyces)
Genes are placed on KEGG's reference pathway by orthology. The organism may not use every step.

Reaction sequence 1
1) D-Glyceraldehyde 3-phosphate + Pyruvate <=> 1-Deoxy-D-xylulose 5-phosphate. Pyruvate + D-Glyceraldehyde 3-phosphate <=> 1-Deoxy-D-xylulose 5-phosphate + CO2 (R05636, EC 2.2.1.7). Catalysed by 1-deoxy-D-xylulose-5-phosphate synthase: dxs (EJC51_35905), dxs (EJC51_39510).
2) 1-Deoxy-D-xylulose 5-phosphate => 2-C-Methyl-D-erythritol 4-phosphate. 2-C-Methyl-D-erythritol 4-phosphate + NADP+ <=> 1-Deoxy-D-xylulose 5-phosphate + NADPH + H+ (R05688, EC 1.1.1.267). Catalysed by 1-deoxy-D-xylulose-5-phosphate reductoisomerase: EJC51_34615.
3) 2-C-Methyl-D-erythritol 4-phosphate => 4-(Cytidine 5'-diphospho)-2-C-methyl-D-erythritol. 2-C-Methyl-D-erythritol 4-phosphate + CTP <=> 4-(Cytidine 5'-diphospho)-2-C-methyl-D-erythritol + Diphosphate (R05633, EC 2.7.7.60). Catalysed by 2-C-methyl-D-erythritol 4-phosphate cytidylyltransferase: EJC51_23140.
4) 4-(Cytidine 5'-diphospho)-2-C-methyl-D-erythritol => 2-Phospho-4-(cytidine 5'-diphospho)-2-C-methyl-D-erythritol. 4-(Cytidine 5'-diphospho)-2-C-methyl-D-erythritol + ATP <=> 2-Phospho-4-(cytidine 5'-diphospho)-2-C-methyl-D-erythritol + ADP (R05634, EC 2.7.1.148). Catalysed by 4-diphosphocytidyl-2-C-methyl-D-erythritol kinase: EJC51_21450.
5) 2-Phospho-4-(cytidine 5'-diphospho)-2-C-methyl-D-erythritol => 2-C-Methyl-D-erythritol 2,4-cyclodiphosphate. 2-Phospho-4-(cytidine 5'-diphospho)-2-C-methyl-D-erythritol <=> 2-C-Methyl-D-erythritol 2,4-cyclodiphosphate + CMP (R05637, EC 4.6.1.12). Catalysed by 2-C-methyl-D-erythritol 2,4-cyclodiphosphate synthase: EJC51_23135.
6) 2-C-Methyl-D-erythritol 2,4-cyclodiphosphate => 1-Hydroxy-2-methyl-2-butenyl 4-diphosphate. 2-C-Methyl-D-erythritol 2,4-cyclodiphosphate + 2 Reduced ferredoxin <=> 1-Hydroxy-2-methyl-2-butenyl 4-diphosphate + H2O + 2 Oxidized ferredoxin (R08689, EC 1.17.7.1). Catalysed by (E)-4-hydroxy-3-methylbut-2-enyl-diphosphate synthase: EJC51_34625, EJC51_39505. Alternatively: 1-Hydroxy-2-methyl-2-butenyl 4-diphosphate + H2O + Oxidized flavodoxin <=> 2-C-Methyl-D-erythritol 2,4-cyclodiphosphate + Reduced flavodoxin (R10859, EC 1.17.7.3). Catalysed by (E)-4-hydroxy-3-methylbut-2-enyl-diphosphate synthase: EJC51_34625, EJC51_39505.
7) 1-Hydroxy-2-methyl-2-butenyl 4-diphosphate => Isopentenyl diphosphate. 1-Hydroxy-2-methyl-2-butenyl 4-diphosphate + 2 Reduced ferredoxin + 2 H+ <=> Isopentenyl diphosphate + 2 Oxidized ferredoxin + H2O (R05884, EC 1.17.7.4). Catalysed by 4-hydroxy-3-methylbut-2-en-1-yl diphosphate reductase: EJC51_31260.
8) Isopentenyl diphosphate <=> Dimethylallyl diphosphate (R01123, EC 5.3.3.2). Catalysed by isopentenyl-diphosphate Delta-isomerase: EJC51_39420.

Reaction sequence 2
1) Dimethylallyl diphosphate + Isopentenyl diphosphate => Geranyl diphosphate. Dimethylallyl diphosphate + Isopentenyl diphosphate <=> Diphosphate + Geranyl diphosphate (R01658, EC 2.5.1.1). Catalysed by geranylgeranyl diphosphate synthase, type I: EJC51_32295, EJC51_39485, EJC51_05760, EJC51_46960, EJC51_07545.
2) Geranyl diphosphate + Isopentenyl diphosphate => trans,trans-Farnesyl diphosphate. Geranyl diphosphate + Isopentenyl diphosphate <=> Diphosphate + trans,trans-Farnesyl diphosphate (R02003, EC 2.5.1.10). Catalysed by geranylgeranyl diphosphate synthase, type I: EJC51_32295, EJC51_39485, EJC51_05760, EJC51_46960, EJC51_07545.
3) trans,trans-Farnesyl diphosphate + Isopentenyl diphosphate => Geranylgeranyl diphosphate. trans,trans-Farnesyl diphosphate + Isopentenyl diphosphate <=> Diphosphate + Geranylgeranyl diphosphate (R02061, EC 2.5.1.29). Catalysed by geranylgeranyl diphosphate synthase, type I: EJC51_32295, EJC51_39485, EJC51_05760, EJC51_46960, EJC51_07545.

Further reactions
- Acetyl-CoA <=> Acetoacetyl-CoA. 2 Acetyl-CoA <=> CoA + Acetoacetyl-CoA (R00238, EC 2.3.1.16, 2.3.1.9). Catalysed by acetyl-CoA C-acetyltransferase: EJC51_21040, EJC51_28205, EJC51_33005, EJC51_39320, EJC51_00625, EJC51_06290, EJC51_13645, EJC51_15525.
- trans-Anhydromevalonate 5-phosphate => Isopentenyl phosphate. trans-Anhydromevalonate 5-phosphate <=> Isopentenyl phosphate + CO2 (R12895, EC 4.1.1.126). Catalysed by flavin prenyltransferase: EJC51_28145.
- Geranyl diphosphate + Isopentenyl diphosphate => 2-cis,6-trans-Farnesyl diphosphate. Geranyl diphosphate + Isopentenyl diphosphate <=> 2-cis,6-trans-Farnesyl diphosphate + Diphosphate (R08528, EC 2.5.1.68). Catalysed by short-chain Z-isoprenyl diphosphate synthase: EJC51_31115.
- 1-Hydroxy-2-methyl-2-butenyl 4-diphosphate => Dimethylallyl diphosphate. Dimethylallyl diphosphate + 2 Oxidized ferredoxin + H2O <=> 1-Hydroxy-2-methyl-2-butenyl 4-diphosphate + 2 Reduced ferredoxin + 2 H+ (R08210, EC 1.17.7.4). Catalysed by 4-hydroxy-3-methylbut-2-en-1-yl diphosphate reductase: EJC51_31260.
- trans,trans-Farnesyl diphosphate => di-trans,poly-cis-Undecaprenyl diphosphate. trans,trans-Farnesyl diphosphate + 8 Isopentenyl diphosphate <=> di-trans,poly-cis-Undecaprenyl diphosphate + 8 Diphosphate (R06447, EC 2.5.1.31). Catalysed by undecaprenyl diphosphate synthase: EJC51_16535.

Compounds on the reference map, across all species
Pyruvate; Acetyl-CoA; D-Glyceraldehyde 3-phosphate; Isopentenyl diphosphate; Dimethylallyl diphosphate; Acetoacetyl-CoA; Geranyl diphosphate; Geranylgeranyl diphosphate; (S)-3-Hydroxy-3-methylglutaryl-CoA; (R)-Mevalonate; trans,trans-Farnesyl diphosphate; (R)-5-Phosphomevalonate; (2E,6E)-Farnesol; (R)-5-Diphosphomevalonate; all-trans-Hexaprenyl diphosphate; cis-1,4-Polyisoprene; 2-trans,6-trans-Farnesal; all-trans-Nonaprenyl diphosphate; all-trans-Octaprenyl diphosphate; all-trans-Heptaprenyl diphosphate; Protein C-terminal S-farnesyl-L-cysteine; di-trans,poly-cis-Undecaprenyl diphosphate; Protein C-terminal S-farnesyl-L-cysteine methyl ester; Phytyl diphosphate; ditrans,polycis-Polyprenyl diphosphate; Polyprenol; 2-C-Methyl-D-erythritol 4-phosphate; 4-(Cytidine 5'-diphospho)-2-C-methyl-D-erythritol; 2-Phospho-4-(cytidine 5'-diphospho)-2-C-methyl-D-erythritol; 1-Deoxy-D-xylulose 5-phosphate; 2-C-Methyl-D-erythritol 2,4-cyclodiphosphate; 1-Hydroxy-2-methyl-2-butenyl 4-diphosphate; Isoprene; 2-cis,6-trans-Farnesyl diphosphate; all-trans-Decaprenyl diphosphate; trans,octacis-Decaprenyl diphosphate; Farnesylcysteine; 2-cis,6-cis-Farnesyl diphosphate; tritrans,heptacis-Undecaprenyl diphosphate; trans,polycis-Polyprenyl diphosphate; S-Farnesyl protein; trans,trans-Farnesyl phosphate; Isopentenyl phosphate; (R)-Mevalonate 3-phosphate; (R)-Mevalonate 3,5-bisphosphate; trans-Anhydromevalonate 5-phosphate

The pathway described above: Terpenoid backbone biosynthesis - Streptomyces aquilus
KEGG pathway saqu00900
Class: Metabolism > Metabolism of terpenoids and polyketides

Terpenoids, also known as isoprenoids, are a large class of natural products consisting of isoprene (C5) units. There are two biosynthetic pathways, the mevalonate pathway and the non-mevalonate pathway or the MEP/DOXP pathway, for the terpenoid building blocks: isopentenyl diphosphate (IPP) and dimethylallyl diphosphate (DMAPP). The action of prenyltransferases then generates higher-order building blocks: geranyl diphosphate (GPP), farsenyl diphosphate (FPP), and geranylgeranyl diphosphate (GGPP), which are the precursors of monoterpenoids (C10), sesquiterpenoids (C15), and diterpenoids (C20), respectively. Condensation of these building blocks gives rise to the precursors of sterols (C30) and carotenoids (C40). The MEP/DOXP pathway is absent in higher animals and fungi, but in green plants the MEP/DOXP and mevalonate pathways co-exist in separate cellular compartments. The MEP/DOXP pathway, operating in the plastids, is responsible for the formation of essential oil monoterpenes and linalyl acetate, some sesquiterpenes, diterpenes, and carotenoids and phytol. The mevalonate pathway, operating in the cytosol, gives rise to triterpenes, sterols, and most sesquiterpenes.

Modules complete in this genome
- C10-C20 isoprenoid biosynthesis, bacteria (M00364)
- C10-C20 isoprenoid biosynthesis, archaea (M00365)
- C5 isoprenoid biosynthesis, non-mevalonate pathway (M00096)

Related pathways
- Glycolysis / Gluconeogenesis; Ubiquinone and other terpenoid-quinone biosynthesis; Cysteine and methionine metabolism; Carotenoid biosynthesis; Sesquiterpenoid and triterpenoid biosynthesis
